Lipoprotein biosynthesis (signal peptide cleavage) in Kaistella chaponensis

Class: Protein modification. Proteins placed by automatic annotation (unreviewed entries).

Other members. Genes: lspA (SAMN05421789_104166, A0A1N7L2M5)
